# Amino sugar and nucleotide sugar metabolism - Psychrobacter cryohalolentis
KEGG pathway pcr00520
Organism: Psychrobacter cryohalolentis (Prokaryotes > Bacteria > other Gammaproteobacteria > Psychrobacter)
Genes are placed on KEGG's reference pathway by orthology. The organism may not use every step.
Class: Metabolism > Carbohydrate metabolism

## UDP-MurNAc biosynthesis, Fru-6P => UDP-MurNAc (module M00995, complete in this genome)
(1) D-Fructose 6-phosphate => D-Glucosamine 6-phosphate. L-Glutamine + D-Fructose 6-phosphate <=> L-Glutamate + D-Glucosamine 6-phosphate (R00768, EC 2.6.1.16). Catalysed by glutamine---fructose-6-phosphate transaminase (isomerizing): Pcryo_2397.
(2) D-Glucosamine 6-phosphate <=> alpha-D-Glucosamine 1-phosphate. alpha-D-Glucosamine 1-phosphate <=> D-Glucosamine 6-phosphate (R02060, EC 5.4.2.10). Catalysed by phosphoglucosamine mutase: Pcryo_1006.
(3) alpha-D-Glucosamine 1-phosphate => N-Acetyl-alpha-D-glucosamine 1-phosphate. Acetyl-CoA + alpha-D-Glucosamine 1-phosphate <=> CoA + N-Acetyl-alpha-D-glucosamine 1-phosphate (R05332, EC 2.3.1.157). Catalysed by bifunctional UDP-N-acetylglucosamine pyrophosphorylase / glucosamine-1-phosphate N-acetyltransferase: Pcryo_2396.
(4) N-Acetyl-alpha-D-glucosamine 1-phosphate => UDP-N-acetyl-alpha-D-glucosamine. UTP + N-Acetyl-alpha-D-glucosamine 1-phosphate <=> Diphosphate + UDP-N-acetyl-alpha-D-glucosamine (R00416, EC 2.7.7.23). Catalysed by bifunctional UDP-N-acetylglucosamine pyrophosphorylase / glucosamine-1-phosphate N-acetyltransferase: Pcryo_2396.
(5) UDP-N-acetyl-alpha-D-glucosamine => UDP-N-acetyl-3-(1-carboxyvinyl)-D-glucosamine. Phosphoenolpyruvate + UDP-N-acetyl-alpha-D-glucosamine <=> UDP-N-acetyl-3-(1-carboxyvinyl)-D-glucosamine + Orthophosphate (R00660, EC 2.5.1.7). Catalysed by UDP-N-acetylglucosamine 1-carboxyvinyltransferase: Pcryo_2194.
(6) UDP-N-acetyl-3-(1-carboxyvinyl)-D-glucosamine => UDP-N-acetylmuramate. UDP-N-acetylmuramate + NAD+ <=> UDP-N-acetyl-3-(1-carboxyvinyl)-D-glucosamine + NADH + H+ (R03191, EC 1.3.1.98). Catalysed by UDP-N-acetylmuramate dehydrogenase: Pcryo_1470. Alternatively: UDP-N-acetylmuramate + NADP+ <=> UDP-N-acetyl-3-(1-carboxyvinyl)-D-glucosamine + NADPH + H+ (R03192, EC 1.3.1.98). Catalysed by UDP-N-acetylmuramate dehydrogenase: Pcryo_1470.

## UDP-MurNAc biosynthesis, anhMurNAc => UDP-MurNAc (module M00996, complete in this genome)
(1) 1,6-Anhydro-N-acetyl-beta-muramate => N-Acetylmuramic acid 6-phosphate. ATP + 1,6-Anhydro-N-acetyl-beta-muramate + H2O <=> ADP + N-Acetylmuramic acid 6-phosphate (R12755, EC 2.7.1.170). Catalysed by anhydro-N-acetylmuramic acid kinase: Pcryo_2270.
(2) N-Acetylmuramic acid 6-phosphate => N-Acetylmuramate. N-Acetylmuramic acid 6-phosphate + H2O <=> N-Acetylmuramate + Orthophosphate (R11785, EC 3.1.3.105). Catalysed by N-acetyl-D-muramate 6-phosphate phosphatase: Pcryo_0131.
(3) N-Acetylmuramate => N-Acetylmuramic acid alpha-1-phosphate. N-Acetylmuramate + ATP <=> N-Acetylmuramic acid alpha-1-phosphate + ADP (R11024, EC 2.7.1.221). Catalysed by N-acetylmuramate 1-kinase: Pcryo_1697.
(4) N-Acetylmuramic acid alpha-1-phosphate => UDP-N-acetylmuramate. N-Acetylmuramic acid alpha-1-phosphate + UTP <=> UDP-N-acetylmuramate + Diphosphate (R11025, EC 2.7.7.99). Catalysed by N-acetyl-alpha-D-muramate 1-phosphate uridylyltransferase: Pcryo_1696.

## UDP-Glc biosynthesis, Glc => UDP-Glc (module M00549, partly present)
(1) alpha-D-Glucose => alpha-D-Glucose 6-phosphate. Reaction R01786 or R02189. No gene is listed for this step.
(2) alpha-D-Glucose 6-phosphate <=> D-Glucose 1-phosphate. D-Glucose 1-phosphate <=> alpha-D-Glucose 6-phosphate (R00959, EC 5.4.2.2). Catalysed by phosphomannomutase / phosphoglucomutase: Pcryo_0569.
(3) D-Glucose 1-phosphate <=> UDP-glucose. UTP + D-Glucose 1-phosphate <=> Diphosphate + UDP-glucose (R00289, EC 2.7.7.9). Catalysed by UTP--glucose-1-phosphate uridylyltransferase: Pcryo_0117.

## Further reactions
* UDP-glucose => UDP-glucuronate. UDP-glucose + H2O + 2 NAD+ <=> UDP-glucuronate + 2 NADH + 2 H+ (R00286, EC 1.1.1.22). Catalysed by UDPglucose 6-dehydrogenase: Pcryo_0119.
* D-Mannose 6-phosphate <=> D-Mannose 1-phosphate (R01818, EC 5.4.2.8). Catalysed by phosphomannomutase: Pcryo_0120; phosphomannomutase / phosphoglucomutase: Pcryo_0569.
* UDP-glucose <=> UDP-alpha-D-galactose (R00291, EC 5.1.3.2). Catalysed by UDP-glucose 4-epimerase: Pcryo_0116, Pcryo_0617.
* N-Acetyl-D-glucosamine => N-Acetyl-alpha-D-glucosamine 1-phosphate. N-Acetyl-D-glucosamine + ATP <=> N-Acetyl-alpha-D-glucosamine 1-phosphate + ADP (R08968, EC 2.7.1.162, 2.7.1.-). Catalysed by N-acetylmuramate 1-kinase: Pcryo_1697.
* Chitobiose => N-Acetyl-D-glucosamine. Chitobiose + H2O <=> 2 N-Acetyl-D-glucosamine (R00022, EC 3.2.1.52). Catalysed by beta-N-acetylhexosaminidase: Pcryo_0308.
* alpha-D-Glucose 6-phosphate <=> beta-D-Fructose 6-phosphate (R02740, EC 5.3.1.9). Catalysed by glucose-6-phosphate isomerase: Pcryo_0118.
* alpha-D-Glucose 6-phosphate <=> D-Fructose 6-phosphate (R13199, EC 5.3.1.9). Catalysed by glucose-6-phosphate isomerase: Pcryo_0118.

## Other genes on the map
* Pcryo_0614: oxidoreductase-like protein [K13016; EC 1.1.1.335]
* Pcryo_0616: DegT/DnrJ/EryC1/StrS aminotransferase [K13017; EC 2.6.1.98]
* Pcryo_0613: UDP-glucose/GDP-mannose dehydrogenase [K02474; EC 1.1.1.136, 1.1.1.-]
* Pcryo_0618: DegT/DnrJ/EryC1/StrS aminotransferase [K13010; EC 2.6.1.102]

## Compounds on the reference map, across all species
UDP-glucose; D-Glucose; UDP-N-acetyl-alpha-D-glucosamine; UDP-alpha-D-galactose; D-Fructose 6-phosphate; D-Fructose; GDP-mannose; D-Glucose 1-phosphate; CMP-N-acetylneuraminate; N-Acetyl-D-glucosamine; D-Mannose; UDP-glucuronate; D-Xylose; UDP-D-xylose; D-Glucuronate; UDP-N-acetyl-D-galactosamine; D-Arabinose; L-Arabinose; alpha-D-Glucose; N-Acetylneuraminate; D-Mannose 6-phosphate; GDP-L-fucose; D-Glucosamine; D-Galacturonate; D-Glucosamine 6-phosphate; N-Acetyl-D-glucosamine 6-phosphate; GDP-glucose; alpha-D-Galactose 1-phosphate; Chitin; ADP-glucose; CDP-glucose; UDP-D-galacturonate; D-Mannose 1-phosphate; N-Acetyl-D-mannosamine; alpha-D-Glucose 6-phosphate; Pectin; Chitosan; UDP-L-arabinose; GDP-D-mannuronate; alpha-D-Galactose; Ferricytochrome b5; Ferrocytochrome b5; L-Fucose; UDP-N-acetylmuramate; N-Acetyl-D-galactosamine; UDP-N-acetyl-D-mannosamine; CDP-4-dehydro-6-deoxy-D-glucose; GDP-4-dehydro-6-deoxy-D-mannose; UDP-apiose; Chitobiose; CDP-abequose; UDP-L-rhamnose; GDP-L-galactose; 1,4-beta-D-Xylan; Arabinan; N-Acetylmuramate; GDP-6-deoxy-D-talose; L-Fucose 1-phosphate; GDP-6-deoxy-D-mannose; N-Glycoloyl-neuraminate; CDP-3,6-dideoxy-D-glucose; CDP-3,6-dideoxy-D-mannose; CMP-N-glycoloylneuraminate; UDP-alpha-D-galactofuranose; beta-L-Arabinose 1-phosphate; 1-Phospho-alpha-D-galacturonate; UDP-4-dehydro-6-deoxy-D-glucose; N-Acetyl-D-mannosamine 6-phosphate; CDP-4-dehydro-3,6-dideoxy-D-glucose; N-Acetyl-alpha-D-glucosamine 1-phosphate; UDP-N-acetyl-2-amino-2-deoxy-D-glucuronate; UDP-2-acetamido-4-dehydro-2,6-dideoxyglucose; UDP-2-acetamido-4-amino-2,4,6-trideoxy-alpha-D-glucose; UDP-N-acetyl-3-(1-carboxyvinyl)-D-glucosamine; D-Glucuronate 1-phosphate; D-Glucosaminide; alpha-D-Glucosamine 1-phosphate; UDP-N-acetyl-D-mannosaminouronate; N-Acetylneuraminate 9-phosphate; D-Galactosamine 6-phosphate; UDP-6-sulfoquinovose; UDP-N-acetyl-D-galactosaminuronic acid; GDP-L-gulose; UDP-L-Ara4N; UDP-L-Ara4FN; UDP-L-Ara4O; Undecaprenyl phosphate alpha-L-Ara4FN; Undecaprenyl phosphate alpha-L-Ara4N; alpha-D-Arabinopyranose 1-phosphate; N-Acetylmuramic acid 6-phosphate; GDP-D-arabinopyranose; CDP-4-dehydro-3,6-dideoxy-D-glucose epimer; CDP-ascarylose; UDP-4-keto-rhamnose; N-Acetyl-alpha-D-galactosamine 1-phosphate; UDP-L-arabinofuranose; UDP-2,3-diacetamido-2,3-dideoxy-alpha-D-glucuronate; UDP-2,3-diacetamido-2,3-dideoxy-alpha-D-mannuronate; 1,6-Anhydro-N-acetyl-beta-muramate; UDP-2-acetamido-2,6-dideoxy-beta-L-arabino-hexos-4-ulose; UDP-4-amino-4,6-dideoxy-N-acetyl-beta-L-altrosamine; UDP-2,4-bis(acetamido)-2,4,6-trideoxy-beta-L-altropyranose; 2,4-Bis(acetamido)-2,4,6-trideoxy-beta-L-altropyranose; Pseudaminic acid; CMP-pseudaminic acid; UDP-N,N'-diacetylbacillosamine; UDP-2-acetamido-3-amino-2,3-dideoxy-alpha-D-glucuronate; UDP-2-acetamido-2-deoxy-alpha-D-ribo-hex-3-uluronate; N,N'-Diacetyllegionaminate; CMP-N,N'-diacetyllegionaminate; 2,4-Diacetamido-2,4,6-trideoxy-D-mannopyranose; GDP-4-amino-4,6-dideoxy-alpha-D-mannose; GDP-4-acetamido-4,6-dideoxy-alpha-D-mannose; 3-Deoxy-D-glycero-D-galacto-non-2-ulopyranosonate; N-Acetylmuramic acid alpha-1-phosphate; 3-Deoxy-D-glycero-D-galacto-non-2-ulopyranosonate 9-phosphate; CMP-3-deoxy-D-glycero-D-galacto-non-2-ulopyranosonate; alpha-D-Galactosamine 1-phosphate

## Modules complete in this genome
* UDP-GlcNAc biosynthesis, prokaryotes, Fru-6P => UDP-GlcNAc (M00909)
* UDP-MurNAc biosynthesis, Fru-6P => UDP-MurNAc (M00995)
* UDP-MurNAc biosynthesis, anhMurNAc => UDP-MurNAc (M00996)

## Related pathways
* Glycolysis / Gluconeogenesis; Pentose and glucuronate interconversions; Fructose and mannose metabolism; Galactose metabolism; Ascorbate and aldarate metabolism; Starch and sucrose metabolism; Polyketide sugar unit biosynthesis; Acarbose and validamycin biosynthesis; Lipopolysaccharide biosynthesis; Peptidoglycan biosynthesis
